One subsystem of EMBL GEMs Andreprevotia chitinilytica DSM 18519, a genome-scale metabolic model of Andreprevotia chitinilytica DSM 18519: 63 reactions and 37 genes.
The model file names no subsystems; reactions are grouped by the subsystem or pathway that their identifiers have in BiGG, VMH, KEGG or MetaCyc, so a group may be only a fragment of its pathway.

reaction | equation | compartment | EC | gene rule | PMID
3-deoxy -D-manno-octulosonic -acid 8-phosphate synthase | D-Arabinose 5-phosphate + H2O + Phosphoenolpyruvate => 3-Deoxy-D-manno-octulosonate 8-phosphate + Phosphate | cytosol | 2.5.1.55 | WP_035058706.1 | -
3-deoxy-manno-octulosonate-8-phosphatase | H2O + 3-Deoxy-D-manno-octulosonate 8-phosphate => 3-Deoxy-D-manno-2-octulosonate + Phosphate | cytosol | 3.1.3.45 | WP_084187199.1 | -
3-deoxy-manno-octulosonate cytidylyltransferase | CTP + 3-Deoxy-D-manno-2-octulosonate => CMP-3-deoxy-D-manno-octulosonate + Diphosphate | cytosol | 2.7.7.38 | WP_035059967.1 | -
3-deoxy-D-manno-octulosonic acid transferase | CMP-3-deoxy-D-manno-octulosonate + 2,3,2'3'-Tetrakis(beta-hydroxymyristoyl)-D-glucosaminyl-1,6-beta-D-glucosamine 1,4'-bisphosphate => CMP + H+ + KDO-lipid IV(A) | cytosol | 2.4.99.12 | WP_035055713.1 | -
3-deoxy-D-manno-octulosonic acid transferase | CMP-3-deoxy-D-manno-octulosonate + KDO-lipid IV(A) => CMP + H+ + KDO(2)-lipid IV(A) | cytosol | 2.4.99.13 | WP_035055713.1 | -
Endotoxin Synthesis (lauroyl transferase) | Dodecanoyl-ACP (n-C12:0ACP) + KDO(2)-lipid IV(A) => Acyl carrier protein + KDO(2)-lipid IV(A) with laurate | cytosol | 2.3.1.241 | WP_051710618.1 | -
UDP-N-acetylglucosamine acyltransferase | (R)-3-Hydroxytetradecanoyl-[acyl-carrier protein] + UDP-N-acetyl-D-glucosamine <=> Acyl carrier protein + UDP-3-O-(3-hydroxytetradecanoyl)-N-acetylglucosamine | cytosol | 2.3.1.129 | WP_035055363.1 or (WP_035055363.1 and WP_035056177.1) | -
UDP-3-O-acetylglucosamine deacetylase | H2O + UDP-3-O-(3-hydroxytetradecanoyl)-N-acetylglucosamine => Acetate + UDP-3-O-(3-hydroxytetradecanoyl)-D-glucosamine | cytosol | 3.5.1.108 | WP_035055737.1 | -
UDP-3-O-(3-hydroxymyristoyl)glucosamine acyltransferase | (R)-3-Hydroxytetradecanoyl-[acyl-carrier protein] + UDP-3-O-(3-hydroxytetradecanoyl)-D-glucosamine => Acyl carrier protein + H+ + UDP-2,3-bis(3-hydroxytetradecanoyl)glucosamine | cytosol | 2.3.1.191 | WP_035055360.1 | -
Lipid A disaccaride synthase | 2,3-Bis(3-hydroxytetradecanoyl)-beta-D-glucosaminyl 1-phosphate + UDP-2,3-bis(3-hydroxytetradecanoyl)glucosamine => H+ + Lipid A Disaccharide + UDP | cytosol | 2.4.1.182 | WP_051710522.1 | -
Tetraacyldisaccharide 4'kinase | ATP + Lipid A Disaccharide => ADP + H+ + 2,3,2'3'-Tetrakis(beta-hydroxymyristoyl)-D-glucosaminyl-1,6-beta-D-glucosamine 1,4'-bisphosphate | cytosol | 2.7.1.130 | WP_035059965.1 | -
UDP-sugar hydrolase | H2O + UDP-2,3-bis(3-hydroxytetradecanoyl)glucosamine => 2 H+ + 2,3-Bis(3-hydroxytetradecanoyl)-beta-D-glucosaminyl 1-phosphate + UMP | cytosol | 3.6.1.54 | WP_051711357.1 or WP_084186802.1 | -
Endotoxin Synthesis (myristoyl transferase) | KDO(2)-lipid IV(A) with laurate + Myristoyl-ACP (n-C14:0ACP) => Acyl carrier protein + KDO(2)-lipid (A) | cytosol | 2.3.1.243 | - | -
Heptosyltransferase I (LPS core synthesis) | ADP-L-glycero-D-manno-heptose + KDO(2)-lipid (A) => ADP + H+ + Heptosyl-kdo2-lipidA | cytosol | 2.4 | WP_035055966.1 | -
Heptosyltransferase II (LPS core synthesis) | ADP-L-glycero-D-manno-heptose + Heptosyl-kdo2-lipidA => ADP + H+ + Heptosyl-heptosyl-kdo2-lipidA | cytosol | 2 | WP_035054698.1 or WP_051710028.1 | -
Glucosyltransferase (LPS core synthesis) (glucosyl-(1->4Hep1)-heptosyl-(1->3)-heptosyl-(1->5)-kdo2-lipidA) | Heptosyl-heptosyl-kdo2-lipidA + UDPglucose => H+ + UDP + Glucosyl-heptosyl-heptosyl-kdo2-lipidA | cytosol | - | WP_035054704.1 | -
Heptosyltransferase (LPS core synthesis) (heptosyl-(1->3Hep2)-glucosyl-(1->4Hep1)-heptosyl-(1->3)-heptosyl-(1->5)-kdo2-lipidA) | ADP-L-glycero-D-manno-heptose + Glucosyl-heptosyl-heptosyl-kdo2-lipidA => ADP + H+ + Heptosyl-glucosyl-heptosyl-heptosyl-kdo2-lipidA | cytosol | - | - | -
Geobacter metallireucens modelified lipid A transport via ABC system (periplasm) | ATP [cytosol] + H2O [cytosol] + Heptosyl-glucosyl-heptosyl-heptosyl-kdo2-lipidA [cytosol] => ADP [cytosol] + H+ [cytosol] + Phosphate [cytosol] + Heptosyl-glucosyl-heptosyl-heptosyl-kdo2-lipidA [periplasm] | several | - | WP_035061295.1 | -
4-amino-4-deoxy-L-arabinotransferase (LPS lipid A modification, periplasmic face of membrane)) | Undecaprenyl phosphate-4-amino-4-deoxy-L-arabinose + Heptosyl-glucosyl-heptosyl-heptosyl-kdo2-lipidA => Undecaprenyl phosphate + 4-Amino-4-deoxy-L-arabinose modified core oligosaccharide lipid A (G. metallireducens, variant 1) | periplasm | - | WP_035055174.1 | -
G. metallireducens core lipid A transport via ABC system (periplasm to extracellular) | ATP [cytosol] + H2O [cytosol] + 4-Amino-4-deoxy-L-arabinose modified core oligosaccharide lipid A (G. metallireducens, variant 1) [periplasm] => ADP [cytosol] + H+ [cytosol] + Phosphate [cytosol] + 4-Amino-4-deoxy-L-arabinose modified core oligosaccharide lipid A (G. metallireducens, variant 1) [extracellular space] | several | - | - | -
Undecaprenyl phosphate transport (cytoplasm to periplasm) | Undecaprenyl phosphate [periplasm] => Undecaprenyl phosphate [cytosol] | several | - | - | -
Undecaprenyl phosphate-L-Ara4FN transferase | Undecaprenyl phosphate + Uridine 5''-diphospho-{beta}-4-deoxy-4-formamido-L-arabinose => Undecaprenyl phosphate-4-amino-4-formyl-L-arabinose + UDP | cytosol | - | WP_035055169.1 or WP_035055667.1 | -
Undecaprenyl phosphate-L-Ara4FN formylase | H2O + Undecaprenyl phosphate-4-amino-4-formyl-L-arabinose => Formate + Undecaprenyl phosphate-4-amino-4-deoxy-L-arabinose | cytosol | - | WP_035056809.1 | -
Transport (cytoplasm to periplasm) | Undecaprenyl phosphate-4-amino-4-deoxy-L-arabinose [cytosol] => Undecaprenyl phosphate-4-amino-4-deoxy-L-arabinose [periplasm] | several | - | - | -
LPS heptose kinase I (LPS core synthesis) | ATP + Heptosyl-heptosyl-kdo2-lipidA => ADP + H+ + Phospho-heptosyl-heptosyl-kdo2-lipidA | cytosol | - | - | -
Heptosyltransferase III (LPS core synthesis) | ADP-L-glycero-D-manno-heptose + Phospho-heptosyl-heptosyl-kdo2-lipidA => ADP + H+ + Heptosyl-phospho-heptosyl-heptosyl-kdo2-lipidA | cytosol | - | WP_035054698.1 | -
LPS heptose kinase II (LPS core synthesis) | ATP + Heptosyl-phospho-heptosyl-heptosyl-kdo2-lipidA => ADP + H+ + Phospho-heptosyl-phospho-heptosyl-heptosyl-kdo2-lipidA | cytosol | - | - | -
3-deoxy-D-manno-octulosonic acid transferase III (LPS core biosynthesis) | CMP-3-deoxy-D-manno-octulosonate + Phospho-heptosyl-phospho-heptosyl-heptosyl-kdo2-lipidA => CMP + H+ + Kdo-phospho-heptosyl-phospho-heptosyl-heptosyl-kdo2-lipidA | cytosol | - | - | -
Rhamnosyltransferase I (LPS core biosynthesis) | DTDP-L-rhamnose + Kdo-phospho-heptosyl-phospho-heptosyl-heptosyl-kdo2-lipidA => DTDP + H+ + Inner core oligosaccharide lipid A (E coli) | cytosol | - | - | -
Glucosyltransferase I (LPS core synthesis) | Inner core oligosaccharide lipid A (E coli) + UDPglucose => Glucosyl-inner core oligosaccharide lipid A + H+ + UDP | cytosol | - | - | -
Galactosyltransferase I (LPS core synthesis) | Glucosyl-inner core oligosaccharide lipid A + UDPglucose => Galactosyl-glucosyl-inner core oligosaccharide lipid A + H+ + UDP | cytosol | - | - | -
Glucosyltransferase II (LPS core synthesis) | Galactosyl-glucosyl-inner core oligosaccharide lipid A + UDPglucose => Glucosyl-galactosyl-glucosyl-inner core oligosaccharide lipid A + H+ + UDP | cytosol | - | - | -
Glucosyltransferase III (LPS core synthesis) | Glucosyl-galactosyl-glucosyl-inner core oligosaccharide lipid A + UDPglucose => Glucosyl-glucosyl-galactosyl-glucosyl-inner core oligosaccharide lipid A + H+ + UDP | cytosol | - | WP_035057498.1 | -
Heptosyltransferase IV (LPS core synthesis) | ADP-L-glycero-D-manno-heptose + Glucosyl-glucosyl-galactosyl-glucosyl-inner core oligosaccharide lipid A => ADP + Core oligosaccharide lipid A + H+ | cytosol | 2.4.1.56 | - | -
Core oligosaccharide lipid A transport via ABC system (periplasm) | ATP [cytosol] + Core oligosaccharide lipid A [cytosol] + H2O [cytosol] => ADP [cytosol] + H+ [cytosol] + Phosphate [cytosol] + Core oligosaccharide lipid A [periplasm] | several | - | WP_035055728.1 | -
Core oligosaccharide lipid A transport via ABC system (periplasm to extracellular) | ATP [cytosol] + H2O [cytosol] + Core oligosaccharide lipid A [periplasm] => ADP [cytosol] + H+ [cytosol] + Phosphate [cytosol] + Core oligosaccharide lipid A [extracellular space] | several | - | - | -
Core oligosaccharide lipid A:hexadecanoate transferase (n-C16:0) (extracellular membrane) | Core oligosaccharide lipid A + H+ + Hexadecanoate (n-C16:0) => H2O + Hepta-acylated core oligosaccharide lipid A (E. coli) | extracellular space | - | WP_035060287.1 | -
O16 anitgen (x4) ligase (periplasm) | Core oligosaccharide lipid A + (O16 antigen)x4 undecaprenyl diphosphate => H+ + (O16 antigen)x4 core oligosaccharide lipid A + Undecaprenyl diphosphate | periplasm | - | - | -
O16 antigen (x4) core oligosaccharide lipid A transport (periplasm to extracellular) | (O16 antigen)x4 core oligosaccharide lipid A [periplasm] => (O16 antigen)x4 core oligosaccharide lipid A [extracellular space] | several | - | - | -
Lipid A transport via ABC system (periplasm) | ATP [cytosol] + H2O [cytosol] + KDO(2)-lipid (A) [cytosol] => ADP [cytosol] + H+ [cytosol] + Phosphate [cytosol] + KDO(2)-lipid (A) [periplasm] | several | - | WP_035055728.1 or WP_035061295.1 | -
Phosphoethanolamine transferase (c-C16:1) | KDO(2)-lipid (A) + Phosphatidylethanolamine (dihexadec-9enoyl, n-C16:1) => 1,2-Diacyl-sn-glycerol (dihexadec-9-enoyl, n-C16:1) + Phosphoethanolamine KDO(2)-lipid (A) | periplasm | - | - | -
Phosphoethanolamine lipid A transport via ABC system (periplasm to extracellular) | ATP [cytosol] + H2O [cytosol] + Phosphoethanolamine KDO(2)-lipid (A) [periplasm] => ADP [cytosol] + H+ [cytosol] + Phosphate [cytosol] + Phosphoethanolamine KDO(2)-lipid (A) [extracellular space] | several | - | - | -
Endotoxin Synthesis (palmitoleoyl ACP) | Cis-hexadec-9-enoyl-[acyl-carrier protein] (n-C16:1) + KDO(2)-lipid IV(A) => Acyl carrier protein + KDO(2)-lipid IV(A) with palmitoleoyl | cytosol | - | WP_051710618.1 | -
Endotoxin Synthesis (myristoyl transferase) | KDO(2)-lipid IV(A) with palmitoleoyl + Myristoyl-ACP (n-C14:0ACP) => Acyl carrier protein + Cold adapted KDO(2)-lipid (A) | cytosol | - | - | -
Lipid (cold) A transport via ABC system (periplasm) | ATP [cytosol] + H2O [cytosol] + Cold adapted KDO(2)-lipid (A) [cytosol] => ADP [cytosol] + H+ [cytosol] + Phosphate [cytosol] + Cold adapted KDO(2)-lipid (A) [periplasm] | several | - | WP_035055728.1 | -
Cold lipid A transport via vector (periplasm to extracellular) | Cold adapted KDO(2)-lipid (A) [periplasm] => Cold adapted KDO(2)-lipid (A) [extracellular space] | several | - | - | -
Lipid A:hexadecanoate transferase (n-C16:0) (extracellular membrane) | H+ + Hexadecanoate (n-C16:0) + KDO(2)-lipid (A) => H2O + Hepta-acylated KDO(2)-lipid (A) | extracellular space | - | WP_035060287.1 | -
Rhamanosyl-N-acetylglucosamyl-undecaprenyl diphosphate O-acetyltransferase (LPS O16 antigen biosynthesis) | Acetyl-CoA + Rhamanosyl-N-acetylglucosamyl-undecaprenyl diphosphate => O-acetyl-rhamanosyl-N-acetylglucosamyl-undecaprenyl diphosphate + CoA | cytosol | - | WP_035054055.1 | -
Glucosyltransferase I (LPS O16 antigen biosynthesis) | O-acetyl-rhamanosyl-N-acetylglucosamyl-undecaprenyl diphosphate + UDPglucose => Glucosyl-O-acetyl-rhamanosyl-N-acetylglucosamyl-undecaprenyl diphosphate + H+ + UDP | cytosol | - | - | -
Galactofuranosyltransferase (LPS O16 antigen biosynthesis) | Glucosyl-O-acetyl-rhamanosyl-N-acetylglucosamyl-undecaprenyl diphosphate + UDP-D-galacto-1,4-furanose => Galactofuranosyl-glucosyl-O-acetyl-rhamanosyl-N-acetylglucosamyl-undecaprenyl diphosphate + H+ + UDP | cytosol | - | - | -
Glucosyltransferase II (LPS O16 antigen biosynthesis) | Galactofuranosyl-glucosyl-O-acetyl-rhamanosyl-N-acetylglucosamyl-undecaprenyl diphosphate + UDPglucose => H+ + O16 antigen undecaprenyl diphosphate + UDP | cytosol | - | - | -
O16 antigen (flippase, cytoplasm to periplasm) | O16 antigen undecaprenyl diphosphate [cytosol] => O16 antigen undecaprenyl diphosphate [periplasm] | several | - | WP_035058805.1 | -
O16 antigen polymerase (periplasm) | 2 O16 antigen undecaprenyl diphosphate => H+ + (O16 antigen)x2 undecaprenyl diphosphate + Undecaprenyl diphosphate | periplasm | - | - | -
O16 antigen polymerase (periplasm) | (O16 antigen)x2 undecaprenyl diphosphate + O16 antigen undecaprenyl diphosphate => H+ + (O16 antigen)x3 undecaprenyl diphosphate + Undecaprenyl diphosphate | periplasm | - | - | -
O16 antigen polymerase (periplasm) | (O16 antigen)x3 undecaprenyl diphosphate + O16 antigen undecaprenyl diphosphate => H+ + (O16 antigen)x4 undecaprenyl diphosphate + Undecaprenyl diphosphate | periplasm | - | - | -
Sedoheptulose 7-phosphate isomerase | Sedoheptulose 7-phosphate => D-Glycero-D-manno-heptose 7-phosphate | cytosol | 5.3.1.28 | WP_035056360.1 or WP_035059241.1 | -
D-glycero-D-manno-heptose 7-phosphate kinase | ATP + D-Glycero-D-manno-heptose 7-phosphate => ADP + D-Glycero-D-manno-heptose 1,7-bisphosphate + H+ | cytosol | - | WP_051710327.1 | -
D-glycero-D-manno-heptose 1,7-bisphosphate phosphatase | D-Glycero-D-manno-heptose 1,7-bisphosphate + H2O => D-Glycero-D-manno-heptose 1-phosphate + Phosphate | cytosol | - | - | -
D-glycero-D-manno-hepose 1-phosphate adenyltransferase | ATP + D-Glycero-D-manno-heptose 1-phosphate + H+ => ADP-D-glycero-D-manno-heptose + Diphosphate | cytosol | 2.7.7.70 | WP_051710327.1 | -
ADP-D-glycero-D-manno-heptose epimerase | ADP-D-glycero-D-manno-heptose => ADP-L-glycero-D-manno-heptose | cytosol | 5.1.3.20 | WP_035051607.1 | -
UDP-glucuronate C-4'' decarboxylase | NAD+ + UDP-D-glucuronate => CO2 + NADH + UDP-4-keto-pyranose | cytosol | 1.1.1.305 | WP_035053053.1 or WP_051710502.1 | -
UDP-4''-ketopentose:UDP-4-amino-4-deoxy-L-arabinose aminotransferase | L-Glutamate + UDP-4-keto-pyranose <=> 2-Oxoglutarate + Uridine 5''-diphospho-{beta}-4-deoxy-4-amino-L-arabinose | cytosol | 2.6.1.87 | WP_035055172.1 or WP_035059531.1 or WP_035059554.1 | -
UDP-L-Ara4N formyltransferase | 10-Formyltetrahydrofolate + Uridine 5''-diphospho-{beta}-4-deoxy-4-amino-L-arabinose => H+ + 5,6,7,8-Tetrahydrofolate + Uridine 5''-diphospho-{beta}-4-deoxy-4-formamido-L-arabinose | cytosol | 2.1.2.13 | WP_035053053.1 or WP_035055167.1 | -

Genes: WP_035051607.1, WP_035055728.1, WP_051710618.1, WP_035057498.1, WP_035054704.1, WP_035061295.1, WP_051710327.1, WP_035055966.1, WP_035054698.1, WP_051710028.1, WP_035059967.1, WP_084187199.1, WP_035058706.1, WP_035055174.1, WP_035060287.1, WP_051710522.1, WP_035055713.1, WP_035054055.1, WP_035058805.1, WP_035056360.1, WP_035059241.1, WP_035059965.1, WP_035055360.1, WP_035055363.1, WP_035056177.1, WP_035053053.1, WP_051710502.1, WP_035055172.1, WP_035059531.1, WP_035059554.1, WP_035055737.1, WP_035055167.1, WP_035056809.1, WP_035055169.1, WP_035055667.1, WP_051711357.1, WP_084186802.1

Subsystem: Lipopolysaccharide Biosynthesis / Recycling